Valine, leucine, and isoleucine metabolism in Acetohalobium arabaticum DSM 5501
Subsystem of EMBL GEMs Acetohalobium arabaticum DSM 5501, a genome-scale metabolic model of Acetohalobium arabaticum DSM 5501. It holds 14 reactions and 12 genes.
The model file names no subsystems; reactions are grouped by the subsystem or pathway that their identifiers have in BiGG, VMH, KEGG or MetaCyc, so a group may be only a fragment of its pathway.

1. 2-aceto-2-hydroxybutanoate synthase, EC 2.2.1.6
   2-Oxobutanoate + H+ + Pyruvate => (S)-2-Aceto-2-hydroxybutanoate + CO2  (cytosol)
   Genes: (WP_013277202.1 and WP_013277203.1) or (WP_013277202.1 and WP_013278739.1)

2. Ketol-acid reductoisomerase (2-Acetolactate), EC 1.1.1.86
   (S)-2-Aceto-2-hydroxybutanoate + H+ + Nicotinamide adenine dinucleotide phosphate - reduced <=> (R)-2,3-Dihydroxy-3-methylpentanoate + Nicotinamide adenine dinucleotide phosphate  (cytosol)
   Genes: WP_013277204.1

3. Dihydroxy-acid dehydratase (2,3-dihydroxy-3-methylpentanoate), EC 4.2.1.9
   (R)-2,3-Dihydroxy-3-methylpentanoate => (S)-3-Methyl-2-oxopentanoate + H2O  (cytosol)
   Genes: WP_013277201.1 or WP_013278869.1

4. Isoleucine transaminase, EC 2.6.1.42
   2-Oxoglutarate + L-Isoleucine <=> (S)-3-Methyl-2-oxopentanoate + L-Glutamate  (cytosol)
   Genes: WP_013278039.1

5. Leucine transaminase, EC 2.6.1.67
   2-Oxoglutarate + L-Leucine <=> 4-Methyl-2-oxopentanoate + L-Glutamate  (cytosol)
   Genes: WP_013278039.1

6. Valine transaminase, EC 2.6.1.6
   2-Oxoglutarate + L-Valine <=> 3-Methyl-2-oxobutanoate + L-Glutamate  (cytosol)
   Genes: WP_013278039.1

7. 2-isopropylmalate synthase, EC 2.3.3.13
   3-Methyl-2-oxobutanoate + Acetyl-CoA + H2O => 3-Carboxy-3-hydroxy-4-methylpentanoate + Coenzyme A + H+  (cytosol)
   Genes: WP_013277205.1 or WP_041667203.1

8. 2-isopropylmalate hydratase, EC 4.2.1.33
   2-Isopropylmaleate + H2O <=> 3-Carboxy-3-hydroxy-4-methylpentanoate  (cytosol)
   Genes: WP_013277206.1 and WP_013277207.1

9. Acetolactate synthase, EC 2.2.1.6
   H+ + 2 Pyruvate => (S)-2-Acetolactate + CO2  (cytosol)
   Genes: (WP_013277202.1 and WP_013277203.1) or (WP_013277202.1 and WP_013278739.1)

10. Ketol-acid reductoisomerase (2,3-dihydroxy-3-methylbutanoate), EC 1.1.1.86
   (R)-2,3-Dihydroxy-3-methylbutanoate + Nicotinamide adenine dinucleotide phosphate <=> (S)-2-Acetolactate + H+ + Nicotinamide adenine dinucleotide phosphate - reduced  (cytosol)
   Genes: WP_013277204.1

11. Dihydroxy-acid dehydratase (2,3-dihydroxy-3-methylbutanoate), EC 4.2.1.9
   (R)-2,3-Dihydroxy-3-methylbutanoate => 3-Methyl-2-oxobutanoate + H2O  (cytosol)
   Genes: WP_013277201.1 or WP_013278869.1

12. 3-isopropylmalate dehydrogenase, EC 1.1.1.85
   3-Carboxy-2-hydroxy-4-methylpentanoate + Nicotinamide adenine dinucleotide => 3-Carboxy-4-methyl-2-oxopentanoate + H+ + Nicotinamide adenine dinucleotide - reduced  (cytosol)
   Genes: WP_013277208.1

13. 2-Oxo-4-methyl-3-carboxypentanoate decarboxylation, EC 1.1.1.85
   3-Carboxy-4-methyl-2-oxopentanoate + H+ => 4-Methyl-2-oxopentanoate + CO2  (cytosol)
   Genes: none (spontaneous)

14. 3-isopropylmalate dehydratase, EC 4.2.1.33
   3-Carboxy-2-hydroxy-4-methylpentanoate <=> 2-Isopropylmaleate + H2O  (cytosol)
   Genes: WP_013277206.1 and WP_013277207.1

Genes: WP_013277202.1, WP_013277203.1, WP_013278739.1, WP_013277201.1, WP_013278869.1, WP_013278039.1, WP_013277208.1, WP_013277206.1, WP_013277207.1, WP_013277205.1, WP_041667203.1, WP_013277204.1